Protein biosynthesis > ribosome biogenesis > rRNA biosynthesis > rRNA processing factor (IRP1)
Triticum dicoccoides, MapMan bin assignment (PLAZA 5.0)

Identifier: 17.1.1.4
Parent bin: Protein biosynthesis > ribosome biogenesis > rRNA biosynthesis

Genes assigned to this bin (6):
- LOC119332300 (ankyrin repeat and SAM domain-containing protein 6-like)
- LOC119355413 (serine/arginine repetitive matrix protein 1-like)
- LOC119364537 (eukaryotic translation initiation factor 3 subunit A-like)
- LOC119364070 (ankyrin repeat and SAM domain-containing protein 6-like)
- LOC119340926 (ankyrin repeat and SAM domain-containing protein 6-like)
- LOC119354933 (ankyrin repeat and SAM domain-containing protein 6-like)
